4-amino-4-deoxy-beta-L-arabinose-lipid A biosynthesis in Yersinia ruckeri

Class: Lipopolysaccharide metabolism. Proteins placed by automatic annotation (unreviewed entries).

Other members. Genes: arnT (NCTC10476_00208, A0A0A8VDR2)
